Ubiquinone and other terpenoid-quinone biosynthesis - Natronosalvus rutilus
KEGG pathway sawl00130
Organism: Natronosalvus rutilus (Prokaryotes > Archaea > Methanobacteriota > Natronosalvus)
The steps and any description are KEGG's general ones. This genome's genes are matched to them by orthology.
Class: Metabolism > Metabolism of cofactors and vitamins

Ubiquinone (UQ), also called coenzyme Q, and plastoquinone (PQ) are electron carriers in oxidative phosphorylation and photosynthesis, respectively. The quinoid nucleus of ubiquinone is derived from the shikimate pathway; 4-hydroxybenzoate is directly formed from chorismate in bacteria, while it can be formed from either chorismate or tyrosine in yeast. The following biosynthesis of terpenoid moiety involves reactions of prenylation, decarboxylation, and three hydroxylations alternating with three methylations. The order of these reactions are somewhat different between bacteria and yeast. Phylloquinone (vitamin K1), menaquinone (vitamin K2), and tocopherol (vitamin E) are fat-soluble vitamins. Phylloquinone is a compound present in all photosynthetic plants serving as a cofactor for photosystem I-mediated electron transport. Menaquinone is an obligatory component of the electron-transfer pathway in bacteria.

## Menaquinone biosynthesis, chorismate (+ polyprenyl-PP) => menaquinol (module M00116, partly present)
1. Chorismate <=> Isochorismate (R01717, EC 5.4.4.2). Catalysed by menaquinone-specific isochorismate synthase: NGM29_14915.
2. Isochorismate => 2-Succinyl-5-enolpyruvyl-6-hydroxy-3-cyclohexene-1-carboxylate. Isochorismate + 2-Oxoglutarate <=> 2-Succinyl-5-enolpyruvyl-6-hydroxy-3-cyclohexene-1-carboxylate + CO2 (R08165, EC 2.2.1.9). Catalysed by 2-succinyl-5-enolpyruvyl-6-hydroxy-3-cyclohexene-1-carboxylate synthase: menD (NGM29_14910).
3. 2-Succinyl-5-enolpyruvyl-6-hydroxy-3-cyclohexene-1-carboxylate => (1R,6R)-6-Hydroxy-2-succinylcyclohexa-2,4-diene-1-carboxylate. Reaction R08166. No gene is listed for this step.
4. (1R,6R)-6-Hydroxy-2-succinylcyclohexa-2,4-diene-1-carboxylate => 2-Succinylbenzoate. 2-Succinylbenzoate + H2O <=> (1R,6R)-6-Hydroxy-2-succinylcyclohexa-2,4-diene-1-carboxylate (R04031, EC 4.2.1.113). Catalysed by o-succinylbenzoate synthase: NGM29_14885.
5. 2-Succinylbenzoate => 2-Succinylbenzoyl-CoA. ATP + 2-Succinylbenzoate + CoA <=> AMP + Diphosphate + 2-Succinylbenzoyl-CoA (R04030, EC 6.2.1.26). Catalysed by o-succinylbenzoate---CoA ligase: NGM29_14880.
6. 2-Succinylbenzoyl-CoA <=> 1,4-Dihydroxy-2-naphthoyl-CoA. 2-Succinylbenzoyl-CoA <=> 1,4-Dihydroxy-2-naphthoyl-CoA + H2O (R07263, EC 4.1.3.36). Catalysed by naphthoate synthase: NGM29_14900.
7. 1,4-Dihydroxy-2-naphthoyl-CoA => 1,4-Dihydroxy-2-naphthoate. Reaction R07262. No gene is listed for this step.
8. 1,4-Dihydroxy-2-naphthoate + all-trans-Polyprenyl diphosphate => Demethylmenaquinol. all-trans-Polyprenyl diphosphate + 1,4-Dihydroxy-2-naphthoate <=> Demethylmenaquinol + Diphosphate + CO2 (R10757, EC 2.5.1.74). Catalysed by 1,4-dihydroxy-2-naphthoate polyprenyltransferase: NGM29_14890.
9. Demethylmenaquinol => Menaquinol. Reaction R09736. No gene is listed for this step.

## Compounds on the reference map, across all species
L-Tyrosine; 4-Hydroxybenzoate; p-Coumaroyl-CoA; Chorismate; Geranyl diphosphate; Geranylgeranyl diphosphate; Ubiquinol; trans-Cinnamate; Homogentisate; 4-Coumarate; Menaquinone; Isochorismate; 3-(4-Hydroxyphenyl)pyruvate; Phylloquinone; alpha-Tocopherol; gamma-Tocopherol; 2-Succinylbenzoate; 4-Hydroxybenzoyl-CoA; 2-Succinylbenzoyl-CoA; Phylloquinol; 1,4-Dihydroxy-2-naphthoate; (R)-3-(4-Hydroxyphenyl)lactate; 4-(beta-D-Glucosyloxy)benzoate; all-trans-Nonaprenyl diphosphate; Phytyl diphosphate; 2-Polyprenylphenol; (1R,6R)-6-Hydroxy-2-succinylcyclohexa-2,4-diene-1-carboxylate; Menaquinol; all-trans-Polyprenyl diphosphate; 4-Hydroxy-3-polyprenylbenzoate; Vitamin K1 epoxide; Spirodilactone; Geranylhydroquinone; 2-Phytyl-1,4-naphthoquinone; delta-Tocopherol; beta-Tocopherol; alpha-Tocotrienol; beta-Tocotrienol; gamma-Tocotrienol; delta-Tocotrienol; 1,4-Dihydroxy-2-naphthoyl-CoA; 2-Methyl-6-phytylquinol; 2,3-Dimethyl-5-phytylquinol; 2-Succinyl-5-enolpyruvyl-6-hydroxy-3-cyclohexene-1-carboxylate; Plastoquinol-9; Futalosine; Dehypoxanthine futalosine; Cyclic dehypoxanthine futalosine; 1,4-Dihydroxy-6-naphthoate; Shikonin; 2-Polyprenyl-6-hydroxyphenol; 2-Polyprenyl-6-methoxyphenol; 3,4-Dihydroxy-5-polyprenylbenzoate; 3-Methoxy-4-hydroxy-5-polyprenylbenzoate; 2-Methyl-6-solanyl-1,4-benzoquinol; Geranyl-hydroxybenzoate; 3''-Hydroxy-geranylhydroquinone; Deoxyshikonin; Dihydroechinofuran; Dihydroshikonofuran; Demethylmenaquinol; 2-Methoxy-6-all-trans-polyprenyl-1,4-benzoquinol; 5-Methoxy-2-methyl-3-(all-trans-polyprenyl)benzene-1,4-diol; 2,3-Epoxymenaquinone; 6-Geranylgeranyl-2-methylbenzene-1,4-diol; 6-Geranylgeranyl-2,3-dimethylbenzene-1,4-diol; 3-[(1-Carboxyvinyl)oxy]benzoate; 6-Amino-6-deoxyfutalosine; Demethylphylloquinol; 3-Demethylubiquinol; 2-Carboxy-1,4-naphthoquinone

## Related pathways
* Oxidative phosphorylation; Phenylalanine, tyrosine and tryptophan biosynthesis; Terpenoid backbone biosynthesis
